Benzoate degradation - Laceyella sacchari
KEGG pathway lfb00362
Organism: Laceyella sacchari (Prokaryotes > Bacteria > Bacilli > Laceyella)
The steps and any description are KEGG's general ones. This genome's genes are matched to them by orthology.
Class: Metabolism > Xenobiotics biodegradation and metabolism

## Reactions
- 3-Oxoadipyl-CoA => Succinyl-CoA + Acetyl-CoA. Succinyl-CoA + Acetyl-CoA <=> CoA + 3-Oxoadipyl-CoA (R00829, EC 2.3.1.16). Catalysed by acetyl-CoA acyltransferase: C1X05_14210.
- Parapyruvate => Pyruvate. Parapyruvate <=> 2 Pyruvate (R00008, EC 4.1.3.17). Catalysed by 4-hydroxy-4-methyl-2-oxoglutarate aldolase: C1X05_03925.
- 3-Hydroxypimeloyl-CoA => 3-Oxopimeloyl-CoA. 3-Hydroxypimeloyl-CoA + NAD+ <=> 3-Oxopimeloyl-CoA + NADH + H+ (R05305, EC 1.1.1.35). Catalysed by 3-hydroxyacyl-CoA dehydrogenase: C1X05_14215.
- 3-Oxopimeloyl-CoA => Glutaryl-CoA. 3-Oxopimeloyl-CoA + CoA <=> Glutaryl-CoA + Acetyl-CoA (R05586, EC 2.3.1.16). Catalysed by acetyl-CoA acyltransferase: C1X05_14210.
- Crotonoyl-CoA => (S)-3-Hydroxybutanoyl-CoA. (S)-3-Hydroxybutanoyl-CoA <=> Crotonoyl-CoA + H2O (R03026, EC 4.2.1.17). Catalysed by enoyl-CoA hydratase: C1X05_13660.
- (S)-3-Hydroxybutanoyl-CoA => Acetoacetyl-CoA. (S)-3-Hydroxybutanoyl-CoA + NADP+ <=> Acetoacetyl-CoA + NADPH + H+ (R01976, EC 1.1.1.157). Catalysed by 3-hydroxybutyryl-CoA dehydrogenase: C1X05_16365, C1X05_08370, C1X05_03515, C1X05_03520.
- Acetoacetyl-CoA => Acetyl-CoA. 2 Acetyl-CoA <=> CoA + Acetoacetyl-CoA (R00238, EC 2.3.1.16, 2.3.1.9). Catalysed by acetyl-CoA C-acetyltransferase: C1X05_16370; acetyl-CoA acyltransferase: C1X05_14210.
- 4-Carboxy-4-hydroxy-2-oxoadipate <=> Oxaloacetate + Pyruvate (R00350, EC 4.1.3.17). Catalysed by 4-hydroxy-4-methyl-2-oxoglutarate aldolase: C1X05_03925.
